Tryptophan metabolism - Gemella sanguinis
KEGG pathway gsa00380
Organism: Gemella sanguinis (Prokaryotes > Bacteria > Bacilli > Gemella)
Projected from a reference pathway through KEGG orthologs, so not all of it need apply to this organism.
Only part of this genome's gene assignments is listed here.
Class: Metabolism > Amino acid metabolism

Reactions:
- Indole-3-acetaldehyde => Indole-3-acetate. Indole-3-acetaldehyde + NAD+ + H2O <=> Indole-3-acetate + NADH + H+ (R02678, EC 1.2.1.3). Catalysed by aldehyde dehydrogenase (NAD+): FOC50_00740.
- (Indol-3-yl)acetamide => Indole-3-acetate. (Indol-3-yl)acetamide + H2O <=> Indole-3-acetate + Ammonia (R03096, EC 3.5.1.4). Catalysed by amidase: FOC50_05970.
- 2-Oxoadipate => Glutaryl-CoA. 2-Oxoadipate + CoA + NAD+ <=> Glutaryl-CoA + CO2 + NADH + H+ (R01933, EC 1.2.1.-). Catalysed by dihydrolipoyl dehydrogenase: lpdA (FOC50_05850).
- Acetoacetyl-CoA => Acetyl-CoA. 2 Acetyl-CoA <=> CoA + Acetoacetyl-CoA (R00238, EC 2.3.1.9). Catalysed by acetyl-CoA C-acetyltransferase: FOC50_04830.
- 5-Hydroxyindoleacetaldehyde => 5-Hydroxyindoleacetate. 5-Hydroxyindoleacetaldehyde + NAD+ + H2O <=> 5-Hydroxyindoleacetate + H+ + NADH (R04903, EC 1.2.1.3). Catalysed by aldehyde dehydrogenase (NAD+): FOC50_00740.
